Organism: Dictyoglomus thermophilum H-6-12. Proteins placed by automatic annotation (unreviewed entries).

Sub-pathway: D-glycero-alpha-D-manno-heptose 7-phosphate and D-glycero-beta-D-manno-heptose 7-phosphate from sedoheptulose 7-phosphate
Step 1 of 1: D-sedoheptulose-7-phosphate isomerase (EC 5.3.1.28). Genes: gmhA (DICTH_0555, B5YD29)
  2 D-sedoheptulose 7-phosphate = D-glycero-alpha-D-manno-heptose 7-phosphate + D-glycero-beta-D-manno-heptose 7-phosphate [RHEA:27489]

Pathway: D-glycero-D-manno-heptose 7-phosphate biosynthesis (carbohydrate biosynthesis) in Dictyoglomus thermophilum H-6-12.
